Pathway: Starch and sucrose metabolism - Scrofimicrobium appendicitidis
KEGG pathway sapp00500
Organism: Scrofimicrobium appendicitidis (Prokaryotes > Bacteria > Actinomycetota > Scrofimicrobium)
Derived from the reference map by orthology, which does not show that the pathway is active here.
Only part of this genome's gene assignments is listed here.
Class: Metabolism > Carbohydrate metabolism

Trehalose biosynthesis, D-glucose-1P => trehalose (module M00565, partly present):
1) D-Glucose 1-phosphate => ADP-glucose. ATP + D-Glucose 1-phosphate <=> Diphosphate + ADP-glucose (R00948, EC 2.7.7.27). Catalysed by glucose-1-phosphate adenylyltransferase: SAC06_04795.
2) ADP-glucose => Amylose. Reaction R02421.
3) Amylose <=> Starch (R02110, EC 2.4.1.18). Catalysed by 1,4-alpha-glucan branching enzyme: glgB (SAC06_03205).
4) Starch => Maltodextrin. Starch + n H2O <=> (n+1) Maltodextrin (R11261, EC 3.2.1.68). Catalysed by isoamylase: glgX (SAC06_03240).
5) Maltodextrin <=> 1-alpha-D-[(1->4)-alpha-D-Glucosyl](n-1)-alpha-D-glucopyranoside. Reaction R01824.
6) 1-alpha-D-[(1->4)-alpha-D-Glucosyl](n-1)-alpha-D-glucopyranoside => alpha,alpha-Trehalose. Reaction R11256.

Glycogen degradation, glycogen => glucose-6P (module M00855, partly present):
1) Starch => D-Glucose 1-phosphate. Starch + Orthophosphate <=> Amylose + D-Glucose 1-phosphate (R02111, EC 2.4.1.1). Catalysed by glycogen phosphorylase: glgP (SAC06_03220); 4-alpha-glucanotransferase: malQ (SAC06_07305).
2) D-Glucose 1-phosphate <=> D-Glucose 6-phosphate (R08639, EC 5.4.2.2). Catalysed by phosphoglucomutase: pgm (SAC06_00580).

Further reactions:
- D-Glucose 6-phosphate <=> D-Fructose 6-phosphate (R00771, EC 5.3.1.9). Catalysed by glucose-6-phosphate isomerase: pgi (SAC06_02115).
- alpha,alpha'-Trehalose 6-phosphate => alpha,alpha-Trehalose. alpha,alpha'-Trehalose 6-phosphate + H2O <=> alpha,alpha-Trehalose + Orthophosphate (R02778, EC 3.1.3.12). Catalysed by trehalose 6-phosphate phosphatase: otsB (SAC06_04475).
- alpha,alpha-Trehalose => alpha,alpha'-Trehalose 6-phosphate. alpha,alpha-Trehalose + Protein N(pi)-phospho-L-histidine <=> alpha,alpha'-Trehalose 6-phosphate + Protein histidine (R02780, EC 2.7.1.201). Catalysed by sugar PTS system EIIA component: SAC06_01925.
- D-Glucose 1-phosphate + ADP-glucose => alpha-Maltose 1-phosphate. ADP-glucose + D-Glucose 1-phosphate <=> ADP + alpha-Maltose 1-phosphate (R11530, EC 2.4.1.342). Catalysed by alpha-maltose-1-phosphate synthase: glgA (SAC06_04800).
- Cellobiose => 6-Phospho-beta-D-glucosyl-(1,4)-D-glucose. Protein N(pi)-phospho-L-histidine + Cellobiose <=> Protein histidine + 6-Phospho-beta-D-glucosyl-(1,4)-D-glucose (R11172, EC 2.7.1.205). Catalysed by cellobiose PTS system EIIC component: SAC06_01100.
- 6-Phospho-beta-D-glucosyl-(1,4)-D-glucose => D-Glucose 6-phosphate + D-Glucose. 6-Phospho-beta-D-glucosyl-(1,4)-D-glucose + H2O <=> D-Glucose + D-Glucose 6-phosphate (R00839, EC 3.2.1.86). Catalysed by 6-phospho-beta-glucosidase: SAC06_01110.
- Starch <=> Dextrin + Maltose (R02112, EC 3.2.1.1, 3.2.1.133). Catalysed by cyclomaltodextrinase / maltogenic alpha-amylase / neopullulanase: SAC06_04850; maltose alpha-D-glucosyltransferase / alpha-amylase: treS (SAC06_07165).
- Maltose <=> alpha,alpha-Trehalose (R01557, EC 5.4.99.16). Catalysed by maltose alpha-D-glucosyltransferase / alpha-amylase: treS.
- Maltose => Maltose 6'-phosphate. Protein N(pi)-phospho-L-histidine + Maltose <=> Protein histidine + Maltose 6'-phosphate (R04111, EC 2.7.1.208). Catalysed by sugar PTS system EIIA component: SAC06_01925.
- Maltose => D-Glucose + Amylose. Amylose + n D-Glucose <=> n Maltose (R05196, EC 2.4.1.25). Catalysed by 4-alpha-glucanotransferase: malQ.
- Cyclomaltodextrin => Maltodextrin. Cyclomaltodextrin + H2O <=> Maltodextrin (R03122, EC 3.2.1.54). Catalysed by cyclomaltodextrinase / maltogenic alpha-amylase / neopullulanase: SAC06_04850.
- Maltodextrin => Maltose. Maltodextrin + H2O <=> Maltose (R11262, EC 3.2.1.1, 3.2.1.133). Catalysed by cyclomaltodextrinase / maltogenic alpha-amylase / neopullulanase: SAC06_04850; maltose alpha-D-glucosyltransferase / alpha-amylase: treS.
